Organism: Cenchrus purpureus
Source: MapMan bin assignment (PLAZA 5.0)

Subgroup 1 (4):
GWHGAORA038976 GWHGAORA037479 GWHGAORA002559 GWHGAORA004011

Trans-long-chain prenyl (3):
GWHGAORA012810, GWHGAORA029107, GWHGAORA036066

MapMan bin: Coenzyme metabolism > prenylquinone biosynthesis > solanesyl diphosphate synthase activities
Identifier: 7.8.2
Parent bin: Coenzyme metabolism > prenylquinone biosynthesis
Child terms with annotated genes: Coenzyme metabolism > prenylquinone biosynthesis > solanesyl diphosphate synthase activities > solanesyl diphosphate synthase (SPS1/2) (4); Coenzyme metabolism > prenylquinone biosynthesis > solanesyl diphosphate synthase activities > trans-long-chain prenyl diphosphate synthase (PPPS) (3)
